A KEGG organism pathway
Organism: Polyodon spathula (Mississippi paddlefish) (Eukaryotes > Animals > Fishes > other Actinopterygii)
Projected from a reference pathway through KEGG orthologs, so not all of it need apply to this organism.

[Interactions and regulation (reference wiring, genes placed by orthology)]
- 121298561 [LPAR1]/121308569 [LPAR1]/121319720 [LPAR1] is linked to 1-Acyl-sn-glycerol 3-phosphate (relation type not given).
- 121298561 [LPAR1]/121308569 [LPAR1]/121319720 [LPAR1] activates 121297680 [GNAI] group (121297680 [GNAI], 121299816 [GNAI], 121299890 [GNAI], 121329128 [GNAI], 121318357 [GNAI], 121319742 [GNAI]).
- 121297680 [GNAI] group activates hrasb group (hrasb, 121294911 [HRAS], 121318385 [KRAS], 121319713 [KRAS], 121300074 [NRAS], 121300091 [NRAS]).
- hrasb group activates 121297980 [RAF1]/121328554 [RAF1].
- 121297980 [RAF1]/121328554 [RAF1] activates map2k1 group (map2k1, map2k2a, 121294557 [MAP2K1], 121304127 [MAP2K1], 121301294 [MAP2K2]).
- map2k1 group activates mapk3 group (mapk3, 121297147 [ERK], 121307738 [ERK], 121305215 [ERK]).
- mapk3 group inhibits gjd1b group (gjd1b, 121316168 [GJA1], 121317299 [GJA1], 121294549 [GJD2], 121303777 [GJD2], 121330272 [GJD2], 121324658 [GJD2]) by phosphorylation.
- gjd1b group binds gjd1b group and 121294726 [TJP1]/121299175 [TJP1].
- 121316168 [GJA1]/121317299 [GJA1] binds 121316168 [GJA1]/121317299 [GJA1].
- pdgfd group (pdgfd, 121295627 [EGF], 121322456 [EGF], 121300937 [PDGFA], 121330521 [PDGFA], 121306164 [PDGFB], 121295227 [PDGFC_D], 121322941 [PDGFC_D]) activates pdgfrb group (pdgfrb, 121314598 [EGFR], 121313118 [EGFR], 121298148 [PDGFRA], 121320036 [PDGFRA], 121324756 [PDGFRB]).
- pdgfrb group activates 121295867 [GRB2]/121296442 [GRB2] and 121297902 [SRC]/121319190 [SRC].
- 121295867 [GRB2]/121296442 [GRB2] activates sos2/121316389 [SOS]/121316886 [SOS].
- sos2/121316389 [SOS]/121316886 [SOS] activates hrasb group.
- 121297902 [SRC]/121319190 [SRC] activates 121322029 [MAP3K2].
- 121297902 [SRC]/121319190 [SRC] acts indirectly on gjd1b group.
- 121322029 [MAP3K2] activates 121294693 [MAP2K5]/121299180 [MAP2K5].
- 121294693 [MAP2K5]/121299180 [MAP2K5] activates mapk7.
- mapk7 inhibits gjd1b group by phosphorylation.
- 121295288 [CSNK1D]/121296281 [CSNK1D] activates 121316168 [GJA1]/121317299 [GJA1] by phosphorylation.
- 121316168 [GJA1]/121317299 [GJA1] binds 121299609 [TUBA] group (121299609 [TUBA], 121299642 [TUBA], 121307119 [TUBA], 121307131 [TUBA], 121307163 [TUBA], 121322033 [TUBA], 121309064 [TUBA], 121322960 [TUBA], 121323046 [TUBA], 121329237 [TUBA], 121323274 [TUBA], 121323275 [TUBA], 121323276 [TUBA], 121323277 [TUBA], 121323410 [TUBA], 121318517 [TUBA], 121304966 [TUBA], 121304974 [TUBA], 121304982 [TUBA]) and tubb6 group (tubb6, 121296579 [TUBB], 121297788 [TUBB], 121309628 [TUBB], 121309629 [TUBB], 121304125 [TUBB], 121304312 [TUBB], 121304610 [TUBB], 121313045 [TUBB], 121313153 [TUBB], 121314529 [TUBB], 121325316 [TUBB]).
- 121326155 [ADRB1]/121321699 [ADRB1] is linked to L-Noradrenaline (relation type not given).
- 121326155 [ADRB1]/121321699 [ADRB1] activates 121298118 [GNAS]/121307824 [GNAS]/121307832 [GNAS].
- 121298118 [GNAS]/121307824 [GNAS]/121307832 [GNAS] activates adcy3a group (adcy3a, adcy6a, adcy8, 121313146 [ADCY1], 121314511 [ADCY1], 121314788 [ADCY2], 121309305 [ADCY2], 121305249 [ADCY4], 121307360 [ADCY4], 121322506 [ADCY5], 121322974 [ADCY5], 121296167 [ADCY7], 121325516 [ADCY7], 121300452 [ADCY9], 121330489 [ADCY9]).
- adcy3a group is linked to 121326749 [PKA]/121310175 [PKA]/121331016 [PKA] via 3',5'-Cyclic AMP.
- 121326749 [PKA]/121310175 [PKA]/121331016 [PKA] acts indirectly on gjd1b group.
- 121325792 [CDK1]/121321871 [CDK1] inhibits gjd1b group by phosphorylation.
- 121297444 [DRD1]/121324078 [DRD1] is linked to Dopamine (relation type not given).
- 121297444 [DRD1]/121324078 [DRD1] activates 121298118 [GNAS]/121307824 [GNAS]/121307832 [GNAS].
- drd2a group (drd2a, 121298675 [DRD2], 121304119 [DRD2], 121319020 [DRD2]) is linked to Dopamine (relation type not given).
- drd2a group activates 121297680 [GNAI] group.
- 121297680 [GNAI] group inhibits adcy3a group.
- htr2cl1 group (htr2cl1, htr2ab, 121326708 [HTR2], 121327706 [HTR2], 121322629 [HTR2], 121317851 [HTR2]) is linked to Serotonin (relation type not given).
- htr2cl1 group activates 121318840 [GNAQ]/121300566 [GNA11]/121301525 [GNA11].
- 121318840 [GNAQ]/121300566 [GNA11]/121301525 [GNA11] activates plcb3 group (plcb3, plcb2, 121315927 [PLCB], 121315930 [PLCB], 121317052 [PLCB], 121317660 [PLCB], 121329668 [PLCB]).
- plcb3 group is linked to prkcg group (prkcg, 121295549 [PRKCA], 121296360 [PRKCA], 121300719 [PRKCB], 121331034 [PRKCB]) via Diacylglycerol.
- plcb3 group is linked to itpr1b group (itpr1b, 121328701 [ITPR1], 121318388 [ITPR2], 121319707 [ITPR2], 121299669 [ITPR3], 121304724 [ITPR3]) via D-myo-Inositol 1,4,5-trisphosphate.
- prkcg group acts indirectly on gjd1b group.
- itpr1b group is linked to prkcg group via Calcium cation.
- 121315834 [GRM1] group (121315834 [GRM1], 121316952 [GRM1], 121321206 [GRM5], 121302602 [GRM5]) is linked to L-Glutamate (relation type not given).
- 121315834 [GRM1] group activates 121318840 [GNAQ]/121300566 [GNA11]/121301525 [GNA11].
- gucy1a2 group (gucy1a2, gucy1b1, gucy1b2, 121326435 [GUCY1A], 121322959 [GUCY1A], 121326609 [GUCY1B], 121323450 [GUCY1B]) is linked to prkg2 group (prkg2, prkg3, 121321863 [PRKG1], 121303213 [PRKG1], 121325521 [PRKG1], 121318794 [PRKG2], 121325426 [PRKG2]) via 3',5'-Cyclic GMP.
- gucy1a2 group is linked to Nitric oxide (relation type not given).
- prkg2 group acts indirectly on gjd1b group.

[Genes]
- 121316168: gap junction alpha-1 protein [K07372]
- 121317299: gap junction alpha-1 protein-like [K07372]
- 121294549: gap junction delta-2 protein-like [K07373]
- 121303777: gap junction delta-2 protein-like [K07373]
- 121330272: gap junction delta-2 protein-like [K07373]
- gjd1b (121304897): gap junction delta-2 protein [K07373]
- 121324658: gap junction delta-2 protein [K07373]
- 121298561: lysophosphatidic acid receptor 1-A-like [K04289]
- 121308569: lysophosphatidic acid receptor 1-A-like [K04289]
- 121319720: lysophosphatidic acid receptor 1-A [K04289]
- 121297680: guanine nucleotide-binding protein G(i) subunit alpha [K04630]
- 121299816: guanine nucleotide-binding protein G(i) subunit alpha [K04630]
- 121299890: guanine nucleotide-binding protein G(i) subunit alpha [K04630]
- 121329128: guanine nucleotide-binding protein G(i) subunit alpha [K04630]
- 121318357: guanine nucleotide-binding protein G(i) subunit alpha [K04630]
- 121319742: guanine nucleotide-binding protein G(i) subunit alpha [K04630]
- 121300937: platelet-derived growth factor subunit A-like isoform X1 [K04359]
- 121330521: platelet-derived growth factor subunit A-like isoform X1 [K04359]
- 121306164: platelet-derived growth factor subunit B-like isoform X1 [K17386]
- 121295227: platelet-derived growth factor C-like [K05450]
- pdgfd (121320343): platelet-derived growth factor D isoform X1 [K05450]
- 121322941: platelet-derived growth factor C-like [K05450]
- 121295627: pro-epidermal growth factor-like isoform X1 [K04357]
- 121322456: pro-epidermal growth factor-like [K04357]
- 121298148: platelet-derived growth factor receptor alpha-like isoform X1 [K04363; EC 2.7.10.1]
- 121320036: platelet-derived growth factor receptor alpha-like isoform X1 [K04363; EC 2.7.10.1]
- pdgfrb (121297330): platelet-derived growth factor receptor beta [K05089; EC 2.7.10.1]
- 121324756: platelet-derived growth factor receptor beta-like [K05089; EC 2.7.10.1]
- 121314598: epidermal growth factor receptor-like [K04361; EC 2.7.10.1]
- 121313118: epidermal growth factor receptor-like isoform X1 [K04361; EC 2.7.10.1]
- 121295867: growth factor receptor-bound protein 2 [K04364]
- 121296442: growth factor receptor-bound protein 2 [K04364]
- 121316389: son of sevenless [K03099]
- 121316886: son of sevenless [K03099]
- sos2 (121323793): son of sevenless homolog 2 [K03099]
- 121294911: GTPase HRas [K02833]
- hrasb (121330312): HRas proto-oncogene, GTPase b [K02833]
- 121318385: GTPase KRas [K07827]
- 121319713: GTPase KRas [K07827]
- 121300074: GTPase NRas [K07828]
- 121300091: GTPase NRas [K07828]
- 121297980: RAF proto-oncogene serine/threonine-protein kinase-like isoform X1 [K04366; EC 2.7.11.1]
- 121328554: RAF proto-oncogene serine/threonine-protein kinase-like isoform X1 [K04366; EC 2.7.11.1]
- 121294557: dual specificity mitogen-activated protein kinase kinase 1-like [K04368; EC 2.7.12.2]
- map2k1 (121298929): dual specificity mitogen-activated protein kinase kinase 1 [K04368; EC 2.7.12.2]
- 121304127: dual specificity mitogen-activated protein kinase kinase 1-like [K04368; EC 2.7.12.2]
- map2k2a (121300828): dual specificity mitogen-activated protein kinase kinase 2a [K04369; EC 2.7.12.2]
- 121301294: dual specificity mitogen-activated protein kinase kinase 2 [K04369; EC 2.7.12.2]
- 121297147: mitogen-activated protein kinase 1-like [K04371; EC 2.7.11.24]
- mapk3 (121306857): mitogen-activated protein kinase 3 isoform X1 [K04371; EC 2.7.11.24]
- 121307738: mitogen-activated protein kinase 1 [K04371; EC 2.7.11.24]
- 121305215: mitogen-activated protein kinase 1-like [K04371; EC 2.7.11.24]
- 121297902: proto-oncogene tyrosine-protein kinase Src-like isoform X1 [K05704; EC 2.7.10.2]
- 121319190: proto-oncogene tyrosine-protein kinase Src-like [K05704; EC 2.7.10.2]
- 121322029: mitogen-activated protein kinase kinase kinase 2 [K04420; EC 2.7.11.25]
- 121294693: dual specificity mitogen-activated protein kinase kinase 5 [K04463; EC 2.7.12.2]
- 121299180: dual specificity mitogen-activated protein kinase kinase 5-like [K04463; EC 2.7.12.2]
- mapk7 (121306863): mitogen-activated protein kinase 7 [K04464; EC 2.7.11.24]
- 121299609: tubulin alpha-8 chain-like isoform X1 [K07374]
- 121299642: tubulin alpha-8 chain-like isoform X1 [K07374]
- 121307119: tubulin alpha-1C chain-like [K07374]
- 121307131: tubulin alpha chain-like [K07374]
- 121307163: tubulin alpha chain [K07374]
- 121322033: tubulin alpha chain-like [K07374]
- 121309064: tubulin alpha-1C chain-like [K07374]
- 121322960: tubulin alpha chain-like [K07374]
- 121323046: tubulin alpha chain [K07374]
- 121329237: tubulin alpha chain, testis-specific [K07374]
- 121323274: tubulin alpha-1A chain-like [K07374]
- 121323275: tubulin alpha-1A chain-like [K07374]
- 121323276: tubulin alpha chain-like [K07374]
- 121323277: tubulin alpha chain-like [K07374]
- 121323410: tubulin alpha-1A chain-like [K07374]
- 121318517: tubulin alpha-8 chain-like [K07374]
- 121304966: tubulin alpha-8 chain-like [K07374]
- 121304974: tubulin alpha-8 chain-like [K07374]
- 121304982: tubulin alpha-8 chain-like [K07374]
- 121296579: tubulin beta-3 chain [K07375]
- 121297788: tubulin beta-6 chain [K07375]
- 121309628: tubulin beta-4B chain [K07375]
- 121309629: tubulin beta-4B chain-like [K07375]
- 121304125: tubulin beta chain [K07375]
- 121304312: tubulin beta chain [K07375]
- 121304610: tubulin beta chain [K07375]
- 121313045: tubulin beta-2B chain-like [K07375]
- 121313153: tubulin beta-5 chain isoform X1 [K07375]
- tubb6 (121314503): tubulin beta-5 chain [K07375]
- 121314529: tubulin beta-2B chain [K07375]
- 121325316: LOW QUALITY PROTEIN: uncharacterized protein LOC121325316 [K07375]
- 121295288: casein kinase I isoform X1 [K08959; EC 2.7.11.1]
- 121296281: casein kinase I isoform X1 [K08959; EC 2.7.11.1]
- 121325792: cyclin-dependent kinase 1-B-like isoform X1 [K02087; EC 2.7.11.22, 2.7.11.23]
- 121321871: cyclin-dependent kinase 1-B [K02087; EC 2.7.11.22, 2.7.11.23]
- 121294726: tight junction protein 1 [K05701]
- 121299175: tight junction protein 1 [K05701]
- 121326155: beta-1 adrenergic receptor-like [K04141]
- 121321699: beta-1 adrenergic receptor-like [K04141]
- 121297444: D(1) dopamine receptor-like [K04144]
- 121324078: D(1) dopamine receptor-like [K04144]
- 121298118: guanine nucleotide-binding protein G(s) subunit alpha [K04632]
- 121307824: guanine nucleotide-binding protein G(s) subunit alpha [K04632]
- 121307832: guanine nucleotide-binding protein G(s) subunit alpha [K04632]
- 121298675: D(2) dopamine receptor A-like [K04145]
- drd2a (121303940): dopamine receptor D2a [K04145]
- 121304119: D(2) dopamine receptor A-like [K04145]
- 121319020: D(2) dopamine receptor-like [K04145]
- 121313146: adenylate cyclase type 1-like [K08041; EC 4.6.1.1]
- 121314511: adenylate cyclase type 1-like isoform X1 [K08041; EC 4.6.1.1]
- 121314788: adenylate cyclase type 2-like [K08042; EC 4.6.1.1]
- 121309305: adenylate cyclase type 2-like [K08042; EC 4.6.1.1]
- adcy3a (121316002): adenylate cyclase type 3 isoform X1 [K08043; EC 4.6.1.1]
- 121305249: adenylate cyclase type 2-like [K08044; EC 4.6.1.1]
- 121307360: adenylate cyclase type 2-like isoform X1 [K08044; EC 4.6.1.1]
- 121322506: adenylate cyclase type 5-like isoform X1 [K08045; EC 4.6.1.1]
- 121322974: adenylate cyclase type 5-like [K08045; EC 4.6.1.1]
- adcy6a (121309011): adenylate cyclase type 6 isoform X1 [K08046; EC 4.6.1.1]
- 121296167: adenylate cyclase type 2-like isoform X1 [K08047; EC 4.6.1.1]
- 121325516: adenylate cyclase type 2-like isoform X1 [K08047; EC 4.6.1.1]
- adcy8 (121309014): adenylate cyclase type 8 [K08048; EC 4.6.1.1]
- 121300452: adenylate cyclase type 9-like isoform X1 [K08049; EC 4.6.1.1]
- 121330489: adenylate cyclase type 9-like isoform X1 [K08049; EC 4.6.1.1]
- 121326749: cAMP-dependent protein kinase catalytic subunit beta isoform X1 [K04345; EC 2.7.11.11]
- 121310175: cAMP-dependent protein kinase catalytic subunit alpha isoform X1 [K04345; EC 2.7.11.11]
- 121331016: cAMP-dependent protein kinase catalytic subunit beta-like isoform X1 [K04345; EC 2.7.11.11]
- htr2cl1 (121295630): 5-hydroxytryptamine (serotonin) receptor 2C, G protein-coupled-like 1 [K04157]
- htr2ab (121320807): 5-hydroxytryptamine receptor 2A [K04157]
- 121326708: 5-hydroxytryptamine receptor 2B-like [K04157]
- 121327706: 5-hydroxytryptamine receptor 2A-like [K04157]
- 121322629: 5-hydroxytryptamine receptor 2B-like isoform X1 [K04157]
- 121317851: 5-hydroxytryptamine receptor 2C-like [K04157]
- 121315834: metabotropic glutamate receptor 1-like isoform X1 [K04603]
- 121316952: metabotropic glutamate receptor 1-like isoform X1 [K04603]
- 121321206: metabotropic glutamate receptor 5-like [K04604]
- 121302602: metabotropic glutamate receptor 5-like [K04604]
- 121300566: guanine nucleotide-binding protein subunit alpha-11 isoform X1 [K04635]
- 121301525: guanine nucleotide-binding protein subunit alpha-11 [K04635]
- 121318840: guanine nucleotide-binding protein G(q) subunit alpha [K04634]
- 121315927: 1-phosphatidylinositol 4,5-bisphosphate phosphodiesterase beta-4-like [K05858; EC 3.1.4.11]
- 121315930: 1-phosphatidylinositol 4,5-bisphosphate phosphodiesterase beta-1-like isoform X1 [K05858; EC 3.1.4.11]
- 121317052: 1-phosphatidylinositol 4,5-bisphosphate phosphodiesterase beta-4-like isoform X1 [K05858; EC 3.1.4.11]
- plcb3 (121310099): LOW QUALITY PROTEIN: 1-phosphatidylinositol 4,5-bisphosphate phosphodiesterase beta-3 [K05858; EC 3.1.4.11]
- 121317660: 1-phosphatidylinositol 4,5-bisphosphate phosphodiesterase beta-1-like [K05858; EC 3.1.4.11]
- 121329668: 1-phosphatidylinositol 4,5-bisphosphate phosphodiesterase beta-2-like [K05858; EC 3.1.4.11]
- plcb2 (121323975): 1-phosphatidylinositol 4,5-bisphosphate phosphodiesterase beta-2 [K05858; EC 3.1.4.11]
- itpr1b (121298161): inositol 1,4,5-trisphosphate receptor type 1 isoform X1 [K04958]
- 121328701: inositol 1,4,5-trisphosphate receptor type 1 isoform X1 [K04958]
- 121318388: inositol 1,4,5-trisphosphate receptor type 2-like [K04959]
- 121319707: inositol 1,4,5-trisphosphate receptor type 2-like isoform X1 [K04959]
- 121299669: inositol 1,4,5-trisphosphate receptor type 3-like isoform X1 [K04960]
- 121304724: inositol 1,4,5-trisphosphate receptor type 3-like isoform X1 [K04960]
- 121295549: protein kinase C alpha type isoform X1 [K02677; EC 2.7.11.13]
- 121296360: protein kinase C alpha type-like isoform X1 [K02677; EC 2.7.11.13]
- 121300719: protein kinase C beta type isoform X1 [K19662; EC 2.7.11.13]
- 121331034: protein kinase C beta type-like isoform X1 [K19662; EC 2.7.11.13]
- prkcg (121302494): protein kinase C alpha type [K19663; EC 2.7.11.13]
- gucy1a2 (121320459): guanylate cyclase soluble subunit alpha-2 isoform X1 [K12318; EC 4.6.1.2]
- 121326435: guanylate cyclase soluble subunit alpha-1-like [K12318; EC 4.6.1.2]
- 121322959: guanylate cyclase soluble subunit alpha-1-like isoform X1 [K12318; EC 4.6.1.2]
- gucy1b1 (121295205): guanylate cyclase soluble subunit beta-1 [K12319; EC 4.6.1.2]
- 121326609: guanylate cyclase soluble subunit beta-2-like [K12319; EC 4.6.1.2]
- gucy1b2 (121321092): guanylate cyclase soluble subunit beta-2 [K12319; EC 4.6.1.2]
- 121323450: guanylate cyclase soluble subunit beta-2-like [K12319; EC 4.6.1.2]
- 121321863: cGMP-dependent protein kinase 1 isoform X1 [K07376; EC 2.7.11.12]
- 121303213: cGMP-dependent protein kinase 1-like isoform X1 [K07376; EC 2.7.11.12]
- 121325521: cGMP-dependent protein kinase 1-like isoform X1 [K07376; EC 2.7.11.12]
- prkg2 (121300010): cGMP-dependent protein kinase 2 [K19477; EC 2.7.11.12]
- prkg3 (121317145): cGMP-dependent protein kinase 2 [K19477; EC 2.7.11.12]
- 121318794: cGMP-dependent protein kinase 2-like [K19477; EC 2.7.11.12]
- 121325426: cGMP-dependent protein kinase 2 isoform X1 [K19477; EC 2.7.11.12]

[Compounds on the reference map, across all species]
L-Glutamate; Calcium cation; Diacylglycerol; Nitric oxide; L-Noradrenaline; 3',5'-Cyclic AMP; 1-Acyl-sn-glycerol 3-phosphate; Serotonin; 3',5'-Cyclic GMP; D-myo-Inositol 1,4,5-trisphosphate; Dopamine

Name of this pathway: Gap junction - Polyodon spathula (Mississippi paddlefish)
KEGG pathway pspa04540
Class: Cellular Processes > Cellular community - eukaryotes

Gap junctions contain intercellular channels that allow direct communication between the cytosolic compartments of adjacent cells. Each gap junction channel is formed by docking of two 'hemichannels', each containing six connexins, contributed by each neighboring cell. These channels permit the direct transfer of small molecules including ions, amino acids, nucleotides, second messengers and other metabolites between adjacent cells. Gap junctional communication is essential for many physiological events, including embryonic development, electrical coupling, metabolic transport, apoptosis, and tissue homeostasis. Communication through Gap Junction is sensitive to a variety of stimuli, including changes in the level of intracellular Ca2+, pH, transjunctional applied voltage and phosphorylation/dephosphorylation processes. This figure represents the possible activation routes of different protein kinases involved in Cx43 and Cx36 phosphorylation.

[Related pathways]
- MAPK signaling pathway; Calcium signaling pathway; Cytokine-cytokine receptor interaction; Phosphatidylinositol signaling system; Neuroactive ligand-receptor interaction
